DTDP-L-rhamnose biosynthesis in Aquibacillus halophilus

Class: Carbohydrate biosynthesis. Proteins placed by automatic annotation (unreviewed entries).

Member: dTDP-4-dehydrorhamnose 3,5-epimerase (EC 5.1.3.13). Genes: rfbC (GH741_01265, A0A6A8D7P6)
  dTDP-4-dehydro-6-deoxy-alpha-D-glucose = dTDP-4-dehydro-beta-L-rhamnose [RHEA:16969]
Other members. Genes: GH741_00930 (A0A6A8D671), rfbD (GH741_01260, A0A6A8DBR2)
